Pentose phosphate pathway in Christiangramia forsetii KT0803

Genome GCF_000060345.1 (Bacteroidota); 3 of 8 orthologous groups present.

- Rpe, Ribulose-5-phosphate 3-epimerase (COG0036; EC 5.1.3.1): GFO_RS01805 (WP_011708300.1, 220 aa)
- RpiB, Ribose 5-phosphate isomerase B (COG0698; EC 5.3.1.6): GFO_RS15630 (WP_011711157.1, 146 aa)
- TalB, Transaldolase (COG0176; EC 2.2.1.2): GFO_RS03335 (WP_011708616.1, 218 aa), GFO_RS10625 (WP_011710126.1, 218 aa)
Not found in this genome: Zwf (COG0364), Pgl (COG0363), Gnd (COG0362), RpiA (COG0120), TktA (COG0021)
